Trehalose biosynthesis in Zunongwangia mangrovi

Class: Glycan biosynthesis. Proteins placed by automatic annotation (unreviewed entries).

Member: trehalose-phosphatase (EC 3.1.3.12). Genes: SAMN04487907_101926 (A0A1I1EEM6)
  alpha,alpha-trehalose 6-phosphate + H2O = alpha,alpha-trehalose + phosphate [RHEA:23420]
